NAD(+) biosynthesis in Sphingopyxis alaskensis RB2256

Class: Cofactor biosynthesis. Proteins placed by automatic annotation (unreviewed entries).

Sub-pathway: iminoaspartate from L-aspartate (oxidase route)
Step 1 of 1: L-aspartate oxidase (EC 1.4.3.16). Genes: Sala_2315 (Q1GQP8)
  L-aspartate + O2 = iminosuccinate + H2O2 [RHEA:25876]

Sub-pathway: quinolinate from L-kynurenine
Step 2 of 3: kynureninase (EC 3.7.1.3). Genes: kynU (Sala_1389, Q1GTB9)
  3-hydroxy-L-kynurenine + H2O = 3-hydroxyanthranilate + L-alanine + H(+) [RHEA:25143]
  L-kynurenine + H2O = anthranilate + L-alanine + H(+) [RHEA:16813]

Sub-pathway: quinolinate from iminoaspartate
Step 1 of 1: quinolinate synthase (EC 2.5.1.72). Genes: nadA (Sala_0467, Q1GVY4)
  iminosuccinate + dihydroxyacetone phosphate = quinolinate + phosphate + 2 H2O + H(+) [RHEA:25888]

Sub-pathway: nicotinate D-ribonucleotide from quinolinate
Step 1 of 1: nicotinate-nucleotide diphosphorylase (carboxylating) (EC 2.4.2.19). Genes: Sala_1150 (Q1GU06)
  nicotinate beta-D-ribonucleotide + CO2 + diphosphate = quinolinate + 5-phospho-alpha-D-ribose 1-diphosphate + 2 H(+) [RHEA:12733]

Sub-pathway: deamido-NAD(+) from nicotinate D-ribonucleotide
Step 1 of 1: nicotinate-nucleotide adenylyltransferase (EC 2.7.7.18). Genes: nadD (Sala_0578, Q1GVM3)
  nicotinate beta-D-ribonucleotide + ATP + H(+) = deamido-NAD(+) + diphosphate [RHEA:22860]

Sub-pathway: NAD(+) from deamido-NAD(+) (L-Gln route)
Step 1 of 1: NAD(+) synthase (glutamine-hydrolyzing) (EC 6.3.5.1). Genes: nadE (Sala_2943, Q1GNX4)
  deamido-NAD(+) + L-glutamine + ATP + H2O = L-glutamate + AMP + diphosphate + NAD(+) + H(+) [RHEA:24384]
